# Glycerophospholipid metabolism - Nocardioides renjunii
KEGG pathway nrn00564
Organism: Nocardioides renjunii (Prokaryotes > Bacteria > Actinomycetota > Nocardioides)
The steps and any description are KEGG's general ones. This genome's genes are matched to them by orthology.
Only part of this genome's gene assignments is listed here.
Class: Metabolism > Lipid metabolism

Reactions
sn-Glycero-3-phosphocholine => sn-Glycerol 3-phosphate + Choline. sn-Glycero-3-phosphocholine + H2O <=> Choline + sn-Glycerol 3-phosphate (R01030, EC 3.1.4.46). Catalysed by glycerophosphoryl diester phosphodiesterase: SHK17_10125.
sn-Glycero-3-phosphoethanolamine => Ethanolamine + sn-Glycerol 3-phosphate. sn-Glycero-3-phosphoethanolamine + H2O <=> Ethanolamine + sn-Glycerol 3-phosphate (R01470, EC 3.1.4.46). Catalysed by glycerophosphoryl diester phosphodiesterase: SHK17_10125.
CDP-diacylglycerol => Phosphatidylglycerophosphate. CDP-diacylglycerol + sn-Glycerol 3-phosphate <=> CMP + Phosphatidylglycerophosphate (R01801, EC 2.7.8.5). Catalysed by CDP-diacylglycerol---glycerol-3-phosphate 3-phosphatidyltransferase: pgsA (SHK17_08675).
CDP-diacylglycerol + Phosphatidylglycerol => Cardiolipin. Phosphatidylglycerol + CDP-diacylglycerol <=> Cardiolipin + CMP (R02030, EC 2.7.8.41). Catalysed by cardiolipin synthase (CMP-forming): SHK17_10340.
